Pathway: Exopolysaccharide biosynthesis - Paraburkholderia aromaticivorans
KEGG pathway parb00543
Organism: Paraburkholderia aromaticivorans (Prokaryotes > Bacteria > Betaproteobacteria > Paraburkholderia)
Projected from a reference pathway through KEGG orthologs, so not all of it need apply to this organism.
Class: Metabolism > Glycan biosynthesis and metabolism

Extracellular polysaccharides or exopolysaccharides (EPS) are diverse macromolecules synthesized by microorganisms and secreted into the surrounding environment. Major parts of biofilms for bacterial communities are formed by exopolysaccharides, such as colonic acid, alginate, Psl polysaccharide, poly-N-acetyl-glucosamine and vibrio polysaccharide. Other examples of EPSs include amylovoran and stewartan in plant-pathogenic bacteria, as well as industrially used xanthan.

## Genes
- CJU94_02125: putative colanic acid biosynthesis acetyltransferase [K03818; EC 2.3.1.-]
- CJU94_02135: colanic acid biosynthesis glycosyltransferase WcaI [K03208]
- cysE (CJU94_12555): serine O-acetyltransferase [K00640; EC 2.3.1.30]
- CJU94_17190: serine acetyltransferase [K00640; EC 2.3.1.30]
- CJU94_21830: serine acetyltransferase [K00640; EC 2.3.1.30]
- CJU94_26345: serine acetyltransferase [K00640; EC 2.3.1.30]
- CJU94_32365: serine acetyltransferase [K00640; EC 2.3.1.30]
